Fatty acid synthesis in Fusobacterium nucleatum subsp animalis ATCC 51191
Subsystem of AGORA2 Fusobacterium nucleatum subsp animalis ATCC 51191, a genome-scale metabolic model of Fusobacterium nucleatum subsp animalis ATCC 51191, version 2.01. It holds 99 reactions and 11 genes.

1. 3-hydroxyacyl-CoA ((R)-3-hydroxybutanoyl-CoA), EC 4.2.1.55
   (R)-3-hydroxybutanoyl-CoA(4-) <=> crotonoyl-CoA(4-) + H2O  (cytosol)
   Genes: Fusobacterium_nucleatum_subsp_animalis_ATCC_51191.fna.RAST.CDS.378

2. 3-hydroxyacyl-CoA dehydratase (3-hydroxybutanoyl-CoA), EC 4.2.1.17
   (S)-3-hydroxybutanoyl-CoA(4-) <=> crotonoyl-CoA(4-) + H2O  (cytosol)

3. Fatty-Acid- Coenzyme A Ligase (Tetradecanoate), EC 6.2.1.3
   ATP + CoA + tetradecanoate (n-C14:0) => AMP + Diphosphate + Tetradecanoyl-CoA (n-C14:0CoA)  (cytosol)
   Genes: Fusobacterium_nucleatum_subsp_animalis_ATCC_51191.fna.RAST.CDS.1250 or Fusobacterium_nucleatum_subsp_animalis_ATCC_51191.fna.RAST.CDS.1249

4. C160 Fatty Acid Activation, EC 6.2.1.3
   ATP + CoA + Hexadecanoate (n-C16:0) => AMP + Palmitoyl-CoA (n-C16:0CoA) + Diphosphate  (cytosol)
   Genes: Fusobacterium_nucleatum_subsp_animalis_ATCC_51191.fna.RAST.CDS.1250 or Fusobacterium_nucleatum_subsp_animalis_ATCC_51191.fna.RAST.CDS.1249

5. Fatty-Acid- Coenzyme A Ligase (Hexadecenoate)
   ATP + CoA + Hexadecenoate (n-C16:1) <=> AMP + Hexadecenoyl-CoA (n-C16:1CoA) + Diphosphate  (cytosol)
   Genes: Fusobacterium_nucleatum_subsp_animalis_ATCC_51191.fna.RAST.CDS.1250 or Fusobacterium_nucleatum_subsp_animalis_ATCC_51191.fna.RAST.CDS.1249

6. C180 Fatty Acid Activation, EC 6.2.1.3
   ATP + CoA + octadecanoate (n-C18:0) => AMP + Diphosphate + Stearoyl-CoA (n-C18:0CoA)  (cytosol)
   Genes: Fusobacterium_nucleatum_subsp_animalis_ATCC_51191.fna.RAST.CDS.1250 or Fusobacterium_nucleatum_subsp_animalis_ATCC_51191.fna.RAST.CDS.1249

7. C181 Fatty Acid Activation, EC 6.2.1.3
   ATP + CoA + octadecenoate (n-C18:1) => AMP + Octadecenoyl-CoA (n-C18:1CoA) + Diphosphate  (cytosol)
   Genes: Fusobacterium_nucleatum_subsp_animalis_ATCC_51191.fna.RAST.CDS.1249 or Fusobacterium_nucleatum_subsp_animalis_ATCC_51191.fna.RAST.CDS.1250

8. fatty-acid--CoA ligase (ANTEISO15), EC 6.2.1.3
   ATP + CoA + Fatty acid (Anteiso-C15:0) <=> fa4coa,Anteiso-C15:0 CoA Anteisopentadecanoyl-CoA + AMP + Diphosphate  (cytosol)
   Genes: Fusobacterium_nucleatum_subsp_animalis_ATCC_51191.fna.RAST.CDS.1249 or Fusobacterium_nucleatum_subsp_animalis_ATCC_51191.fna.RAST.CDS.1250

9. fatty-acid--CoA ligase (ANTEISO17), EC 6.2.1.3
   ATP + CoA + Fatty acid (Anteiso-C17:0) <=> fa12coa,Anteiso-C17:0 CoA Anteisoheptadecanoyl-CoA + AMP + Diphosphate  (cytosol)
   Genes: Fusobacterium_nucleatum_subsp_animalis_ATCC_51191.fna.RAST.CDS.1249 or Fusobacterium_nucleatum_subsp_animalis_ATCC_51191.fna.RAST.CDS.1250

10. fatty-acid--CoA ligase (ISO14), EC 6.2.1.3
   ATP + CoA + Fatty acid (Iso-C14:0) <=> AMP + fa1coa,Iso-C14:0 CoA Isotetradecanoyl-CoA + Diphosphate  (cytosol)
   Genes: Fusobacterium_nucleatum_subsp_animalis_ATCC_51191.fna.RAST.CDS.1249 or Fusobacterium_nucleatum_subsp_animalis_ATCC_51191.fna.RAST.CDS.1250

11. fatty-acid--CoA ligase (ISO15), EC 6.2.1.3
   ATP + CoA + Fatty acid (Iso-C15:0) <=> AMP + fa3coa,Iso-C15:0 CoA Isopentadecanoyl-CoA + Diphosphate  (cytosol)
   Genes: Fusobacterium_nucleatum_subsp_animalis_ATCC_51191.fna.RAST.CDS.1249 or Fusobacterium_nucleatum_subsp_animalis_ATCC_51191.fna.RAST.CDS.1250

12. fatty-acid--CoA ligase (ISO16), EC 6.2.1.3
   ATP + CoA + Fatty acid (iso-C16:0) <=> AMP + fa6coa,Iso-C16:0 CoA Isohexadecanoyl-CoA + Diphosphate  (cytosol)
   Genes: Fusobacterium_nucleatum_subsp_animalis_ATCC_51191.fna.RAST.CDS.1250 or Fusobacterium_nucleatum_subsp_animalis_ATCC_51191.fna.RAST.CDS.1249

13. fatty-acid--CoA ligase (ISO17), EC 6.2.1.3
   ATP + CoA + Fatty acid (Iso-C17:0) <=> AMP + fa11coa, Iso-C17:0 CoA Isoheptadecanoyl-CoA + Diphosphate  (cytosol)
   Genes: Fusobacterium_nucleatum_subsp_animalis_ATCC_51191.fna.RAST.CDS.1250 or Fusobacterium_nucleatum_subsp_animalis_ATCC_51191.fna.RAST.CDS.1249

14. 3-hydroxyacyl-CoA dehydrogenase (acetoacetyl-CoA), EC 1.1.1.35
   Acetoacetyl-CoA + H+ + NADH <=> (S)-3-hydroxybutanoyl-CoA(4-) + NAD+  (cytosol)
   Genes: (Fusobacterium_nucleatum_subsp_animalis_ATCC_51191.fna.RAST.CDS.380 or Fusobacterium_nucleatum_subsp_animalis_ATCC_51191.fna.RAST.CDS.379) and unknown gene

15. 3-hydroxyacyl-CoA dehydrogenase (3-oxohexanoyl-CoA), EC 1.1.1.35
   3-Oxohexanoyl-CoA + H+ + NADH <=> (S)-3-Hydroxyhexanoyl-CoA + NAD+  (cytosol)
   Genes: unknown gene and (Fusobacterium_nucleatum_subsp_animalis_ATCC_51191.fna.RAST.CDS.380 or Fusobacterium_nucleatum_subsp_animalis_ATCC_51191.fna.RAST.CDS.379)

16. 3-hydroxyacyl-CoA dehydrogenase (3-oxooctanoyl-CoA), EC 1.1.1.35
   3-Oxooctanoyl-CoA + H+ + NADH <=> (S)-3-Hydroxyoctanoyl-CoA + NAD+  (cytosol)
   Genes: unknown gene and (Fusobacterium_nucleatum_subsp_animalis_ATCC_51191.fna.RAST.CDS.379 or Fusobacterium_nucleatum_subsp_animalis_ATCC_51191.fna.RAST.CDS.380)

17. 3-hydroxyacyl-CoA dehydrogenase (3-oxodecanoyl-CoA), EC 1.1.1.35
   3-Oxodecanoyl-CoA + H+ + NADH <=> (S)-3-Hydroxydecanoyl-CoA + NAD+  (cytosol)
   Genes: (Fusobacterium_nucleatum_subsp_animalis_ATCC_51191.fna.RAST.CDS.380 or Fusobacterium_nucleatum_subsp_animalis_ATCC_51191.fna.RAST.CDS.379) and unknown gene

18. 3-hydroxyacyl-CoA dehydrogenase (3-oxododecanoyl-CoA), EC 1.1.1.35
   3-Oxododecanoyl-CoA + H+ + NADH <=> (S)-3-Hydroxydodecanoyl-CoA + NAD+  (cytosol)
   Genes: unknown gene and (Fusobacterium_nucleatum_subsp_animalis_ATCC_51191.fna.RAST.CDS.379 or Fusobacterium_nucleatum_subsp_animalis_ATCC_51191.fna.RAST.CDS.380)

19. 3-hydroxyacyl-CoA dehydrogenase (3-oxotetradecanoyl-CoA), EC 1.1.1.35
   3-Oxotetradecanoyl-CoA + H+ + NADH <=> (S)-3-Hydroxytetradecanoyl-CoA + NAD+  (cytosol)
   Genes: unknown gene and (Fusobacterium_nucleatum_subsp_animalis_ATCC_51191.fna.RAST.CDS.379 or Fusobacterium_nucleatum_subsp_animalis_ATCC_51191.fna.RAST.CDS.380)

20. 3-hydroxyacyl-CoA dehydrogenase (3-oxohexadecanoyl-CoA), EC 1.1.1.35
   3-oxopalmitoyl-CoA(4-) + H+ + NADH <=> (S)-3-Hydroxyhexadecanoyl-CoA + NAD+  (cytosol)
   Genes: (Fusobacterium_nucleatum_subsp_animalis_ATCC_51191.fna.RAST.CDS.379 or Fusobacterium_nucleatum_subsp_animalis_ATCC_51191.fna.RAST.CDS.380) and unknown gene

21. 3-hydroxyacyl-CoA dehydrogenase (2-Methylacetoacetyl-CoA), EC 1.1.1.35
   (2S,3S)-3-hydroxy-2-methylbutanoyl-CoA(4-) + NAD+ <=> 2-methylacetoacetyl-CoA(4-) + H+ + NADH  (cytosol)
   Genes: unknown gene and (Fusobacterium_nucleatum_subsp_animalis_ATCC_51191.fna.RAST.CDS.380 or Fusobacterium_nucleatum_subsp_animalis_ATCC_51191.fna.RAST.CDS.379)

22. 3-hydroxyadipyl-CoA dehydrogenase (NADH), EC 1.1.1.35
   (3S)-3-Hydroxyadipyl-CoA + NAD+ => H+ + NADH + 3-Oxoadipyl-CoA  (cytosol)
   Genes: (Fusobacterium_nucleatum_subsp_animalis_ATCC_51191.fna.RAST.CDS.380 or Fusobacterium_nucleatum_subsp_animalis_ATCC_51191.fna.RAST.CDS.379) and unknown gene

23. 10-methyl-3-hydroxy-dodecanoyl-ACP hydro-lyase, EC 4.2.1.59
   10-methyl-3-hydroxy-dodecanoyl-ACP => 10-methyl-trans-dodec-2-enoyl-ACP + H2O  (cytosol)

24. 10mtddec2eACP[c][e]:nad[c]P+ oxidoreductase (A-specific), EC 1.3.1.10
   10-methyl-trans-dodec-2-enoyl-ACP + H+ + NADPH => 10-methyl-dodecanoyl-ACP + NADP+  (cytosol)

25. 10-methyl-dodecanoyl-ACPmalonyl-[acyl-carrier-protein] C-acyltransferase (decarboxylating), EC 2.3.1.41
   10-methyl-dodecanoyl-ACP + H+ + Malonyl-[acyl-carrier protein] => 12-methyl-3-oxo-tetra-decanoyl-ACP + acyl carrier protein + CO2  (cytosol)
   Genes: (Fusobacterium_nucleatum_subsp_animalis_ATCC_51191.fna.RAST.CDS.2830 or Fusobacterium_nucleatum_subsp_animalis_ATCC_51191.fna.RAST.CDS.1604) and (Fusobacterium_nucleatum_subsp_animalis_ATCC_51191.fna.RAST.CDS.1599 or Fusobacterium_nucleatum_subsp_animalis_ATCC_51191.fna.RAST.CDS.1600)

26. 12-methyl-3-oxo-tetra-decanoyl-ACPNADP+ oxidoreductase, EC 1.1.1.100
   12-methyl-3-oxo-tetra-decanoyl-ACP + H+ + NADPH <=> 12-methyl-3-hydroxy-tetra-decanoyl-ACP + NADP+  (cytosol)
   Genes: Fusobacterium_nucleatum_subsp_animalis_ATCC_51191.fna.RAST.CDS.1093 or Fusobacterium_nucleatum_subsp_animalis_ATCC_51191.fna.RAST.CDS.1800

27. 12-methyl-3-hydroxy-tetra-decanoyl-ACP hydro-lyase, EC 4.2.1.59
   12-methyl-3-hydroxy-tetra-decanoyl-ACP => 12-methyl-trans-tetra-dec-2-enoyl-ACP + H2O  (cytosol)

28. 12-methyl-trans-tetra-dec-2-enoyl-ACPNAD+ oxidoreductase (A-specific), EC 1.3.1.9
   12-methyl-trans-tetra-dec-2-enoyl-ACP + H+ + NADH => 12-methyl-tetra-decanoyl-ACP + NAD+  (cytosol)

29. 12-methyl-tetra-decanoyl-ACPmalonyl-[acyl-carrier-protein] C-acyltransferase (decarboxylating), EC 2.3.1.41
   12-methyl-tetra-decanoyl-ACP + H+ + Malonyl-[acyl-carrier protein] => 14-methyl-3-oxo-hexa-decanoyl-ACP + acyl carrier protein + CO2  (cytosol)
   Genes: (Fusobacterium_nucleatum_subsp_animalis_ATCC_51191.fna.RAST.CDS.1599 or Fusobacterium_nucleatum_subsp_animalis_ATCC_51191.fna.RAST.CDS.1600) and (Fusobacterium_nucleatum_subsp_animalis_ATCC_51191.fna.RAST.CDS.2830 or Fusobacterium_nucleatum_subsp_animalis_ATCC_51191.fna.RAST.CDS.1604)

30. 14-methyl-3-oxo-hexa-decanoyl-ACPNADP+ oxidoreductase, EC 1.1.1.100
   14-methyl-3-oxo-hexa-decanoyl-ACP + H+ + NADPH <=> 14-methyl-3-hydroxy-hexa-decanoyl-ACP + NADP+  (cytosol)
   Genes: Fusobacterium_nucleatum_subsp_animalis_ATCC_51191.fna.RAST.CDS.1800 or Fusobacterium_nucleatum_subsp_animalis_ATCC_51191.fna.RAST.CDS.1093

31. 14-methyl-3-hydroxy-hexa-decanoyl-ACP hydro-lyase, EC 4.2.1.59
   14-methyl-3-hydroxy-hexa-decanoyl-ACP => 14-methyl-trans-hexa-dec-2-enoyl-ACP + H2O  (cytosol)

32. 14mtpalm2eACP[c][e]:nad[c]P+ oxidoreductase (A-specific), EC 1.3.1.10
   14-methyl-trans-hexa-dec-2-enoyl-ACP + H+ + NADPH => 14-methyl-hexa-decanoyl-ACP + NADP+  (cytosol)

33. Fatty-acyl-ACP synthase (n-C14:0ACP), reversed
   acyl carrier protein + CO2 + H2O + Myristoyl-ACP (n-C14:0ACP) + 2 NADP+ => Dodecanoyl-ACP (n-C12:0ACP) + 3 H+ + Malonyl-[acyl-carrier protein] + 2 NADPH  (cytosol)

34. 3-oxoacyl-[acyl-carrier-protein] synthase (n-C14:0), EC 2.3.1.41
   Dodecanoyl-ACP (n-C12:0ACP) + H+ + Malonyl-[acyl-carrier protein] => 3-Oxotetradecanoyl-[acyl-carrier protein] + acyl carrier protein + CO2  (cytosol)
   Genes: (Fusobacterium_nucleatum_subsp_animalis_ATCC_51191.fna.RAST.CDS.2830 or Fusobacterium_nucleatum_subsp_animalis_ATCC_51191.fna.RAST.CDS.1604) and (Fusobacterium_nucleatum_subsp_animalis_ATCC_51191.fna.RAST.CDS.1600 or Fusobacterium_nucleatum_subsp_animalis_ATCC_51191.fna.RAST.CDS.1599)

35. 3-oxoacyl-[acyl-carrier-protein] reductase (n-C14:0), EC 1.1.1.100
   3-Oxotetradecanoyl-[acyl-carrier protein] + H+ + NADPH <=> (R)-3-Hydroxytetradecanoyl-[acyl-carrier protein] + NADP+  (cytosol)
   Genes: Fusobacterium_nucleatum_subsp_animalis_ATCC_51191.fna.RAST.CDS.1093 or Fusobacterium_nucleatum_subsp_animalis_ATCC_51191.fna.RAST.CDS.1800

36. 3-oxoacyl-[acyl-carrier-protein] synthase (n-C10:0), EC 2.3.1.41
   H+ + Malonyl-[acyl-carrier protein] + Octanoyl-ACP (n-C8:0ACP) => 3-Oxodecanoyl-[acyl-carrier protein] + acyl carrier protein + CO2  (cytosol)
   Genes: (Fusobacterium_nucleatum_subsp_animalis_ATCC_51191.fna.RAST.CDS.1599 or Fusobacterium_nucleatum_subsp_animalis_ATCC_51191.fna.RAST.CDS.1600) and (Fusobacterium_nucleatum_subsp_animalis_ATCC_51191.fna.RAST.CDS.2830 or Fusobacterium_nucleatum_subsp_animalis_ATCC_51191.fna.RAST.CDS.1604)

37. 3-oxoacyl-[acyl-carrier-protein] reductase (n-C10:0), EC 1.1.1.100
   3-Oxodecanoyl-[acyl-carrier protein] + H+ + NADPH <=> (R)-3-Hydroxydecanoyl-[acyl-carrier protein] + NADP+  (cytosol)
   Genes: Fusobacterium_nucleatum_subsp_animalis_ATCC_51191.fna.RAST.CDS.1093 or Fusobacterium_nucleatum_subsp_animalis_ATCC_51191.fna.RAST.CDS.1800

38. 10-methyl-undecanoyl-ACPmalonyl-[acyl-carrier-protein] C-acyltransferase (decarboxylating), EC 2.3.1.41
   10-methyl-undecanoyl-ACP + H+ + Malonyl-[acyl-carrier protein] => 12-methyl-3-oxo-tridecanoyl-ACP + acyl carrier protein + CO2  (cytosol)
   Genes: (Fusobacterium_nucleatum_subsp_animalis_ATCC_51191.fna.RAST.CDS.1604 or Fusobacterium_nucleatum_subsp_animalis_ATCC_51191.fna.RAST.CDS.2830) and (Fusobacterium_nucleatum_subsp_animalis_ATCC_51191.fna.RAST.CDS.1600 or Fusobacterium_nucleatum_subsp_animalis_ATCC_51191.fna.RAST.CDS.1599)

39. 12-methyl-3-oxo-tridecanoyl-ACPNADP+ oxidoreductase, EC 1.1.1.100
   12-methyl-3-oxo-tridecanoyl-ACP + H+ + NADPH <=> 12-methyl-3-hydroxy-tridecanoyl-ACP + NADP+  (cytosol)
   Genes: Fusobacterium_nucleatum_subsp_animalis_ATCC_51191.fna.RAST.CDS.1093 or Fusobacterium_nucleatum_subsp_animalis_ATCC_51191.fna.RAST.CDS.1800

40. 11-methyl-dodecanoyl-ACPmalonyl-[acyl-carrier-protein] C-acyltransferase (decarboxylating), EC 2.3.1.41
   11-methyl-dodecanoyl-ACP + H+ + Malonyl-[acyl-carrier protein] => 13-methyl-3-oxo-tetra-decanoyl-ACP + acyl carrier protein + CO2  (cytosol)
   Genes: (Fusobacterium_nucleatum_subsp_animalis_ATCC_51191.fna.RAST.CDS.2830 or Fusobacterium_nucleatum_subsp_animalis_ATCC_51191.fna.RAST.CDS.1604) and (Fusobacterium_nucleatum_subsp_animalis_ATCC_51191.fna.RAST.CDS.1599 or Fusobacterium_nucleatum_subsp_animalis_ATCC_51191.fna.RAST.CDS.1600)

41. 13-methyl-3-oxo-tetra-decanoyl-ACPNADP+ oxidoreductase, EC 1.1.1.100
   13-methyl-3-oxo-tetra-decanoyl-ACP + H+ + NADPH <=> 13-methyl-3-hydroxy-tetra-decanoyl-ACP + NADP+  (cytosol)
   Genes: Fusobacterium_nucleatum_subsp_animalis_ATCC_51191.fna.RAST.CDS.1093 or Fusobacterium_nucleatum_subsp_animalis_ATCC_51191.fna.RAST.CDS.1800

42. 13-methyl-3-hydroxy-tetra-decanoyl-ACP hydro-lyase, EC 4.2.1.59
   13-methyl-3-hydroxy-tetra-decanoyl-ACP => 13-methyl-trans-tetra-dec-2-enoyl-ACP + H2O  (cytosol)

43. 13mtmrs2eACP[c][e]:nad[c]P+ oxidoreductase (A-specific), EC 1.3.1.10
   13-methyl-trans-tetra-dec-2-enoyl-ACP + H+ + NADPH => 13-methyl-tetra-decanoyl-ACP + NADP+  (cytosol)

44. 13-methyl-tetra-decanoyl-ACPmalonyl-[acyl-carrier-protein] C-acyltransferase (decarboxylating), EC 2.3.1.41
   13-methyl-tetra-decanoyl-ACP + H+ + Malonyl-[acyl-carrier protein] => 15-methyl-3-oxo-hexa-decanoyl-ACP + acyl carrier protein + CO2  (cytosol)
   Genes: (Fusobacterium_nucleatum_subsp_animalis_ATCC_51191.fna.RAST.CDS.1600 or Fusobacterium_nucleatum_subsp_animalis_ATCC_51191.fna.RAST.CDS.1599) and (Fusobacterium_nucleatum_subsp_animalis_ATCC_51191.fna.RAST.CDS.1604 or Fusobacterium_nucleatum_subsp_animalis_ATCC_51191.fna.RAST.CDS.2830)

45. 15-methyl-3-oxo-hexa-decanoyl-ACPNADP+ oxidoreductase, EC 1.1.1.100
   15-methyl-3-oxo-hexa-decanoyl-ACP + H+ + NADPH <=> 15-methyl-3-hydroxy-hexa-decanoyl-ACP + NADP+  (cytosol)
   Genes: Fusobacterium_nucleatum_subsp_animalis_ATCC_51191.fna.RAST.CDS.1093 or Fusobacterium_nucleatum_subsp_animalis_ATCC_51191.fna.RAST.CDS.1800

46. 15-methyl-3-hydroxy-hexa-decanoyl-ACP hydro-lyase, EC 4.2.1.59
   15-methyl-3-hydroxy-hexa-decanoyl-ACP => 15-methyl-trans-hexa-dec-2-enoyl-ACP + H2O  (cytosol)

47. 15mtpalm2eACP[c][e]:nad[c]P+ oxidoreductase (A-specific), EC 1.3.1.10
   15-methyl-trans-hexa-dec-2-enoyl-ACP + H+ + NADPH => 15-methyl-hexa-decanoyl-ACP + NADP+  (cytosol)

48. 3-oxoacyl-[acyl-carrier-protein] synthase (n-C12:0), EC 2.3.1.41
   Decanoyl-ACP (n-C10:0ACP) + H+ + Malonyl-[acyl-carrier protein] => 3-Oxododecanoyl-[acyl-carrier protein] + acyl carrier protein + CO2  (cytosol)
   Genes: (Fusobacterium_nucleatum_subsp_animalis_ATCC_51191.fna.RAST.CDS.1600 or Fusobacterium_nucleatum_subsp_animalis_ATCC_51191.fna.RAST.CDS.1599) and (Fusobacterium_nucleatum_subsp_animalis_ATCC_51191.fna.RAST.CDS.1604 or Fusobacterium_nucleatum_subsp_animalis_ATCC_51191.fna.RAST.CDS.2830)

49. 3-oxoacyl-[acyl-carrier-protein] reductase (n-C12:0), EC 1.1.1.100
   3-Oxododecanoyl-[acyl-carrier protein] + H+ + NADPH <=> (R)-3-Hydroxydodecanoyl-[acyl-carrier protein] + NADP+  (cytosol)
   Genes: Fusobacterium_nucleatum_subsp_animalis_ATCC_51191.fna.RAST.CDS.1093 or Fusobacterium_nucleatum_subsp_animalis_ATCC_51191.fna.RAST.CDS.1800

50. 12-methyl-tridecanoyl-ACPmalonyl-[acyl-carrier-protein] C-acyltransferase (decarboxylating), EC 2.3.1.41
   12-methyl-tridecanoyl-ACP + H+ + Malonyl-[acyl-carrier protein] => 14-methyl-3-oxo-pentadecanoyl-ACP + acyl carrier protein + CO2  (cytosol)
   Genes: (Fusobacterium_nucleatum_subsp_animalis_ATCC_51191.fna.RAST.CDS.1599 or Fusobacterium_nucleatum_subsp_animalis_ATCC_51191.fna.RAST.CDS.1600) and (Fusobacterium_nucleatum_subsp_animalis_ATCC_51191.fna.RAST.CDS.1604 or Fusobacterium_nucleatum_subsp_animalis_ATCC_51191.fna.RAST.CDS.2830)

51. 14-methyl-3-oxo-pentadecanoyl-ACPNADP+ oxidoreductase, EC 1.1.1.100
   14-methyl-3-oxo-pentadecanoyl-ACP + H+ + NADPH <=> 14-methyl-3-hydroxy-pentadecanoyl-ACP + NADP+  (cytosol)
   Genes: Fusobacterium_nucleatum_subsp_animalis_ATCC_51191.fna.RAST.CDS.1800 or Fusobacterium_nucleatum_subsp_animalis_ATCC_51191.fna.RAST.CDS.1093

52. 3-oxoacyl-[acyl-carrier-protein] synthase (n-C16:0), EC 2.3.1.41
   H+ + Malonyl-[acyl-carrier protein] + Myristoyl-ACP (n-C14:0ACP) => 3-Oxohexadecanoyl-[acyl-carrier protein] + acyl carrier protein + CO2  (cytosol)
   Genes: (Fusobacterium_nucleatum_subsp_animalis_ATCC_51191.fna.RAST.CDS.1599 or Fusobacterium_nucleatum_subsp_animalis_ATCC_51191.fna.RAST.CDS.1600) and (Fusobacterium_nucleatum_subsp_animalis_ATCC_51191.fna.RAST.CDS.1604 or Fusobacterium_nucleatum_subsp_animalis_ATCC_51191.fna.RAST.CDS.2830)

53. 3-oxoacyl-[acyl-carrier-protein] reductase (n-C16:0), EC 1.1.1.100
   3-Oxohexadecanoyl-[acyl-carrier protein] + H+ + NADPH <=> R-3-hydroxypalmitoyl-[acyl-carrier protein] + NADP+  (cytosol)
   Genes: Fusobacterium_nucleatum_subsp_animalis_ATCC_51191.fna.RAST.CDS.1800 or Fusobacterium_nucleatum_subsp_animalis_ATCC_51191.fna.RAST.CDS.1093

54. 3-oxoacyl-[acyl-carrier-protein] synthase (n-C18:0), EC 2.3.1.41
   H+ + Malonyl-[acyl-carrier protein] + Palmitoyl-ACP (n-C16:0ACP) => 3-Oxooctadecanoyl-[acyl-carrier protein] + acyl carrier protein + CO2  (cytosol)
   Genes: (Fusobacterium_nucleatum_subsp_animalis_ATCC_51191.fna.RAST.CDS.1604 or Fusobacterium_nucleatum_subsp_animalis_ATCC_51191.fna.RAST.CDS.2830) and (Fusobacterium_nucleatum_subsp_animalis_ATCC_51191.fna.RAST.CDS.1599 or Fusobacterium_nucleatum_subsp_animalis_ATCC_51191.fna.RAST.CDS.1600)

55. 3-oxoacyl-[acyl-carrier-protein] reductase (n-C18:0), EC 1.1.1.100
   3-Oxooctadecanoyl-[acyl-carrier protein] + H+ + NADPH <=> (R)-3-Hydroxyoctadecanoyl-[acyl-carrier protein] + NADP+  (cytosol)
   Genes: Fusobacterium_nucleatum_subsp_animalis_ATCC_51191.fna.RAST.CDS.1093 or Fusobacterium_nucleatum_subsp_animalis_ATCC_51191.fna.RAST.CDS.1800

56. 2-methylpropionyl-ACPmalonyl-[acyl-carrier-protein] C-acyltransferase (decarboxylating), EC 2.3.1.41
   2-methylpropionyl-ACP,isobutyryl-ACP + H+ + Malonyl-[acyl-carrier protein] => 4-methyl-3-oxo-pentanoyl-ACP + acyl carrier protein + CO2  (cytosol)
   Genes: (Fusobacterium_nucleatum_subsp_animalis_ATCC_51191.fna.RAST.CDS.1599 or Fusobacterium_nucleatum_subsp_animalis_ATCC_51191.fna.RAST.CDS.1600) and (Fusobacterium_nucleatum_subsp_animalis_ATCC_51191.fna.RAST.CDS.2830 or Fusobacterium_nucleatum_subsp_animalis_ATCC_51191.fna.RAST.CDS.1604)

57. 4-methyl-3-oxo-pentanoyl-ACPNADP+ oxidoreductase, EC 1.1.1.100
   4-methyl-3-oxo-pentanoyl-ACP + H+ + NADPH <=> 4-methyl-3-hydroxy-pentanoyl-ACP + NADP+  (cytosol)
   Genes: Fusobacterium_nucleatum_subsp_animalis_ATCC_51191.fna.RAST.CDS.1800 or Fusobacterium_nucleatum_subsp_animalis_ATCC_51191.fna.RAST.CDS.1093

58. 3-methylbutanoyl-ACPmalonyl-[acyl-carrier-protein] C-acyltransferase (decarboxylating), EC 2.3.1.41
   3-methylbutanoyl-ACP,isovaleryl-ACP + H+ + Malonyl-[acyl-carrier protein] => 5-methyl-3-oxo-hexanoyl-ACP + acyl carrier protein + CO2  (cytosol)
   Genes: (Fusobacterium_nucleatum_subsp_animalis_ATCC_51191.fna.RAST.CDS.1600 or Fusobacterium_nucleatum_subsp_animalis_ATCC_51191.fna.RAST.CDS.1599) and (Fusobacterium_nucleatum_subsp_animalis_ATCC_51191.fna.RAST.CDS.2830 or Fusobacterium_nucleatum_subsp_animalis_ATCC_51191.fna.RAST.CDS.1604)

59. 5-methyl-3-oxo-hexanoyl-ACPNADP+ oxidoreductase, EC 1.1.1.100
   5-methyl-3-oxo-hexanoyl-ACP + H+ + NADPH <=> 5-methyl-3-hydroxy-hexanoyl-ACP + NADP+  (cytosol)
   Genes: Fusobacterium_nucleatum_subsp_animalis_ATCC_51191.fna.RAST.CDS.1093 or Fusobacterium_nucleatum_subsp_animalis_ATCC_51191.fna.RAST.CDS.1800

60. 5-methyl-3-hydroxy-hexanoyl-ACP hydro-lyase, EC 4.2.1.59
   5-methyl-3-hydroxy-hexanoyl-ACP => 5-methyl-trans-hex-2-enoyl-ACP + H2O  (cytosol)

61. 5mthex2eACP[c][e]:nad[c]P+ oxidoreductase (A-specific), EC 1.3.1.10
   5-methyl-trans-hex-2-enoyl-ACP + H+ + NADPH => 5-methyl-hexanoyl-ACP + NADP+  (cytosol)

62. 5-methyl-hexanoyl-ACPmalonyl-[acyl-carrier-protein] C-acyltransferase (decarboxylating), EC 2.3.1.41
   5-methyl-hexanoyl-ACP + H+ + Malonyl-[acyl-carrier protein] => 7-methyl-3-oxo-octanoyl-ACP + acyl carrier protein + CO2  (cytosol)
   Genes: (Fusobacterium_nucleatum_subsp_animalis_ATCC_51191.fna.RAST.CDS.1599 or Fusobacterium_nucleatum_subsp_animalis_ATCC_51191.fna.RAST.CDS.1600) and (Fusobacterium_nucleatum_subsp_animalis_ATCC_51191.fna.RAST.CDS.2830 or Fusobacterium_nucleatum_subsp_animalis_ATCC_51191.fna.RAST.CDS.1604)

63. 7-methyl-3-oxo-octanoyl-ACPNADP+ oxidoreductase, EC 1.1.1.100
   7-methyl-3-oxo-octanoyl-ACP + H+ + NADPH <=> 7-methyl-3-hydroxy-octanoyl-ACP + NADP+  (cytosol)
   Genes: Fusobacterium_nucleatum_subsp_animalis_ATCC_51191.fna.RAST.CDS.1093 or Fusobacterium_nucleatum_subsp_animalis_ATCC_51191.fna.RAST.CDS.1800

64. 7-methyl-3-hydroxy-octanoyl-ACP hydro-lyase, EC 4.2.1.59
   7-methyl-3-hydroxy-octanoyl-ACP => 7-methyl-trans-oct-2-enoyl-ACP + H2O  (cytosol)

65. 7-methyl-trans-oct-2-enoyl-ACPNAD+ oxidoreductase (A-specific), EC 1.3.1.9
   7-methyl-trans-oct-2-enoyl-ACP + H+ + NADH => 7-methyl-octanoyl-ACP + NAD+  (cytosol)

66. 7-methyl-octanoyl-ACPmalonyl-[acyl-carrier-protein] C-acyltransferase (decarboxylating), EC 2.3.1.41
   7-methyl-octanoyl-ACP + H+ + Malonyl-[acyl-carrier protein] => 9-methyl-3-oxo-decanoyl-ACP + acyl carrier protein + CO2  (cytosol)
   Genes: (Fusobacterium_nucleatum_subsp_animalis_ATCC_51191.fna.RAST.CDS.2830 or Fusobacterium_nucleatum_subsp_animalis_ATCC_51191.fna.RAST.CDS.1604) and (Fusobacterium_nucleatum_subsp_animalis_ATCC_51191.fna.RAST.CDS.1600 or Fusobacterium_nucleatum_subsp_animalis_ATCC_51191.fna.RAST.CDS.1599)

67. 9-methyl-3-oxo-decanoyl-ACPNADP+ oxidoreductase, EC 1.1.1.100
   9-methyl-3-oxo-decanoyl-ACP + H+ + NADPH <=> 9-methyl-3-hydroxy-decanoyl-ACP + NADP+  (cytosol)
   Genes: Fusobacterium_nucleatum_subsp_animalis_ATCC_51191.fna.RAST.CDS.1093 or Fusobacterium_nucleatum_subsp_animalis_ATCC_51191.fna.RAST.CDS.1800

68. 9-methyl-3-hydroxy-decanoyl-ACP hydro-lyase, EC 4.2.1.59
   9-methyl-3-hydroxy-decanoyl-ACP => 9-methyl-trans-dec-2-enoyl-ACP + H2O  (cytosol)

69. 9-methyl-trans-dec-2-enoyl-ACPNAD+ oxidoreductase (A-specific), EC 1.3.1.9
   9-methyl-trans-dec-2-enoyl-ACP + H+ + NADH => 9-methyl-decanoyl-ACP + NAD+  (cytosol)

70. 9-methyl-decanoyl-ACPmalonyl-[acyl-carrier-protein] C-acyltransferase (decarboxylating), EC 2.3.1.41
   9-methyl-decanoyl-ACP + H+ + Malonyl-[acyl-carrier protein] => 11-methyl-3-oxo-dodecanoyl-ACP + acyl carrier protein + CO2  (cytosol)
   Genes: (Fusobacterium_nucleatum_subsp_animalis_ATCC_51191.fna.RAST.CDS.1600 or Fusobacterium_nucleatum_subsp_animalis_ATCC_51191.fna.RAST.CDS.1599) and (Fusobacterium_nucleatum_subsp_animalis_ATCC_51191.fna.RAST.CDS.2830 or Fusobacterium_nucleatum_subsp_animalis_ATCC_51191.fna.RAST.CDS.1604)

71. 11-methyl-3-oxo-dodecanoyl-ACPNADP+ oxidoreductase, EC 1.1.1.100
   11-methyl-3-oxo-dodecanoyl-ACP + H+ + NADPH <=> 11-methyl-3-hydroxy-dodecanoyl-ACP + NADP+  (cytosol)
   Genes: Fusobacterium_nucleatum_subsp_animalis_ATCC_51191.fna.RAST.CDS.1093 or Fusobacterium_nucleatum_subsp_animalis_ATCC_51191.fna.RAST.CDS.1800

72. 11-methyl-3-hydroxy-dodecanoyl-ACP hydro-lyase, EC 4.2.1.59
   11-methyl-3-hydroxy-dodecanoyl-ACP => 11-methyl-trans-dodec-2-enoyl-ACP + H2O  (cytosol)

73. 11mtddec2eACP[c][e]:nad[c]P+ oxidoreductase (A-specific), EC 1.3.1.10
   11-methyl-trans-dodec-2-enoyl-ACP + H+ + NADPH => 11-methyl-dodecanoyl-ACP + NADP+  (cytosol)

74. 4-methyl-3-oxo-hexanoyl-ACPmalonyl-[acyl-carrier-protein] C-acyltransferase (decarboxylating), EC 2.3.1.41
   2-methylbutanoyl-ACP,2-methylbutyryl-ACP + H+ + Malonyl-[acyl-carrier protein] => 4-methyl-3-oxo-hexanoyl-ACP + acyl carrier protein + CO2  (cytosol)
   Genes: (Fusobacterium_nucleatum_subsp_animalis_ATCC_51191.fna.RAST.CDS.1600 or Fusobacterium_nucleatum_subsp_animalis_ATCC_51191.fna.RAST.CDS.1599) and (Fusobacterium_nucleatum_subsp_animalis_ATCC_51191.fna.RAST.CDS.1604 or Fusobacterium_nucleatum_subsp_animalis_ATCC_51191.fna.RAST.CDS.2830)

75. 4-methyl-3-oxo-hexanoyl-ACPNADP+ oxidoreductase, EC 1.1.1.100
   4-methyl-3-oxo-hexanoyl-ACP + H+ + NADPH <=> 4-methyl-3-hydroxy-hexanoyl-ACP + NADP+  (cytosol)
   Genes: Fusobacterium_nucleatum_subsp_animalis_ATCC_51191.fna.RAST.CDS.1093 or Fusobacterium_nucleatum_subsp_animalis_ATCC_51191.fna.RAST.CDS.1800

76. 4-methyl-3-hydroxy-hexanoyl-ACP hydro-lyase, EC 4.2.1.59
   4-methyl-3-hydroxy-hexanoyl-ACP => 4-methyl-trans-hex-2-enoyl-ACP + H2O  (cytosol)

77. 4mthex2eACP[c][e]:nad[c]P+ oxidoreductase (A-specific), EC 1.3.1.10
   4-methyl-trans-hex-2-enoyl-ACP + H+ + NADPH => 4-methyl-hexanoyl-ACP + NADP+  (cytosol)

78. 4-methyl-hexanoyl-ACPmalonyl-[acyl-carrier-protein] C-acyltransferase (decarboxylating), EC 2.3.1.41
   4-methyl-hexanoyl-ACP + H+ + Malonyl-[acyl-carrier protein] => 6-methyl-3-oxo-octanoyl-ACP + acyl carrier protein + CO2  (cytosol)
   Genes: (Fusobacterium_nucleatum_subsp_animalis_ATCC_51191.fna.RAST.CDS.1604 or Fusobacterium_nucleatum_subsp_animalis_ATCC_51191.fna.RAST.CDS.2830) and (Fusobacterium_nucleatum_subsp_animalis_ATCC_51191.fna.RAST.CDS.1599 or Fusobacterium_nucleatum_subsp_animalis_ATCC_51191.fna.RAST.CDS.1600)

79. 6-methyl-3-oxo-octanoyl-ACPNADP+ oxidoreductase, EC 1.1.1.100
   6-methyl-3-oxo-octanoyl-ACP + H+ + NADPH <=> 6-methyl-3-hydroxy-octanoyl-ACP + NADP+  (cytosol)
   Genes: Fusobacterium_nucleatum_subsp_animalis_ATCC_51191.fna.RAST.CDS.1093 or Fusobacterium_nucleatum_subsp_animalis_ATCC_51191.fna.RAST.CDS.1800

80. 6-methyl-3-hydroxy-octanoyl-ACP hydro-lyase, EC 4.2.1.59
   6-methyl-3-hydroxy-octanoyl-ACP => 6-methyl-trans-oct-2-enoyl-ACP + H2O  (cytosol)

81. 6-methyl-trans-oct-2-enoyl-ACPNAD+ oxidoreductase (A-specific), EC 1.3.1.9
   6-methyl-trans-oct-2-enoyl-ACP + H+ + NADH => 6-methyl-octanoyl-ACP + NAD+  (cytosol)

82. 6-methyl-octanoyl-ACPmalonyl-[acyl-carrier-protein] C-acyltransferase (decarboxylating), EC 2.3.1.41
   6-methyl-octanoyl-ACP + H+ + Malonyl-[acyl-carrier protein] => 8-methyl-3-oxo-decanoyl-ACP + acyl carrier protein + CO2  (cytosol)
   Genes: (Fusobacterium_nucleatum_subsp_animalis_ATCC_51191.fna.RAST.CDS.1604 or Fusobacterium_nucleatum_subsp_animalis_ATCC_51191.fna.RAST.CDS.2830) and (Fusobacterium_nucleatum_subsp_animalis_ATCC_51191.fna.RAST.CDS.1599 or Fusobacterium_nucleatum_subsp_animalis_ATCC_51191.fna.RAST.CDS.1600)

83. 8-methyl-3-oxo-decanoyl-ACPNADP+ oxidoreductase, EC 1.1.1.100
   8-methyl-3-oxo-decanoyl-ACP + H+ + NADPH <=> 8-methyl-3-hydroxy-decanoyl-ACP + NADP+  (cytosol)
   Genes: Fusobacterium_nucleatum_subsp_animalis_ATCC_51191.fna.RAST.CDS.1093 or Fusobacterium_nucleatum_subsp_animalis_ATCC_51191.fna.RAST.CDS.1800

84. 8-methyl-3-hydroxy-decanoyl-ACP hydro-lyase, EC 4.2.1.59
   8-methyl-3-hydroxy-decanoyl-ACP => 8-methyl-trans-dec-2-enoyl-ACP + H2O  (cytosol)

85. 8-methyl-trans-dec-2-enoyl-ACPNAD+ oxidoreductase (A-specific), EC 1.3.1.9
   8-methyl-trans-dec-2-enoyl-ACP + H+ + NADH => 8-methyl-decanoyl-ACP + NAD+  (cytosol)

86. 8-methyl-decanoyl-ACPmalonyl-[acyl-carrier-protein] C-acyltransferase (decarboxylating), EC 2.3.1.41
   8-methyl-decanoyl-ACP + H+ + Malonyl-[acyl-carrier protein] => 10-methyl-3-oxo-dodecanoyl-ACP + acyl carrier protein + CO2  (cytosol)
   Genes: (Fusobacterium_nucleatum_subsp_animalis_ATCC_51191.fna.RAST.CDS.2830 or Fusobacterium_nucleatum_subsp_animalis_ATCC_51191.fna.RAST.CDS.1604) and (Fusobacterium_nucleatum_subsp_animalis_ATCC_51191.fna.RAST.CDS.1599 or Fusobacterium_nucleatum_subsp_animalis_ATCC_51191.fna.RAST.CDS.1600)

87. 10-methyl-3-oxo-dodecanoyl-ACPNADP+ oxidoreductase, EC 1.1.1.100
   10-methyl-3-oxo-dodecanoyl-ACP + H+ + NADPH <=> 10-methyl-3-hydroxy-dodecanoyl-ACP + NADP+  (cytosol)
   Genes: Fusobacterium_nucleatum_subsp_animalis_ATCC_51191.fna.RAST.CDS.1093 or Fusobacterium_nucleatum_subsp_animalis_ATCC_51191.fna.RAST.CDS.1800

88. 4-methyl-pentanoyl-ACPmalonyl-[acyl-carrier-protein] C-acyltransferase (decarboxylating), EC 2.3.1.41
   4-methyl-pentanoyl-ACP + H+ + Malonyl-[acyl-carrier protein] => 6-methyl-3-oxo-heptanoyl-ACP + acyl carrier protein + CO2  (cytosol)
   Genes: (Fusobacterium_nucleatum_subsp_animalis_ATCC_51191.fna.RAST.CDS.1604 or Fusobacterium_nucleatum_subsp_animalis_ATCC_51191.fna.RAST.CDS.2830) and (Fusobacterium_nucleatum_subsp_animalis_ATCC_51191.fna.RAST.CDS.1599 or Fusobacterium_nucleatum_subsp_animalis_ATCC_51191.fna.RAST.CDS.1600)

89. 6-methyl-3-oxo-heptanoyl-ACPNADP+ oxidoreductase, EC 1.1.1.100
   6-methyl-3-oxo-heptanoyl-ACP + H+ + NADPH <=> 6-methyl-3-hydroxy-heptanoyl-ACP + NADP+  (cytosol)
   Genes: Fusobacterium_nucleatum_subsp_animalis_ATCC_51191.fna.RAST.CDS.1800 or Fusobacterium_nucleatum_subsp_animalis_ATCC_51191.fna.RAST.CDS.1093

90. 3-oxoacyl-[acyl-carrier-protein] synthase (n-C6:0), EC 2.3.1.41
   Butyryl-ACP (n-C4:0ACP) + H+ + Malonyl-[acyl-carrier protein] => 3-Oxohexanoyl-[acyl-carrier protein] + acyl carrier protein + CO2  (cytosol)
   Genes: (Fusobacterium_nucleatum_subsp_animalis_ATCC_51191.fna.RAST.CDS.1599 or Fusobacterium_nucleatum_subsp_animalis_ATCC_51191.fna.RAST.CDS.1600) and (Fusobacterium_nucleatum_subsp_animalis_ATCC_51191.fna.RAST.CDS.1604 or Fusobacterium_nucleatum_subsp_animalis_ATCC_51191.fna.RAST.CDS.2830)

91. 3-oxoacyl-[acyl-carrier-protein] reductase (n-C6:0), EC 1.1.1.100
   3-Oxohexanoyl-[acyl-carrier protein] + H+ + NADPH <=> (R)-3-Hydroxyhexanoyl-[acyl-carrier protein] + NADP+  (cytosol)
   Genes: Fusobacterium_nucleatum_subsp_animalis_ATCC_51191.fna.RAST.CDS.1800 or Fusobacterium_nucleatum_subsp_animalis_ATCC_51191.fna.RAST.CDS.1093

92. 6-methyl-heptanoyl-ACPmalonyl-[acyl-carrier-protein] C-acyltransferase (decarboxylating), EC 2.3.1.41
   6-methyl-heptanoyl-ACP + H+ + Malonyl-[acyl-carrier protein] => 8-methyl-3-oxo-nonanoyl-ACP + acyl carrier protein + CO2  (cytosol)
   Genes: (Fusobacterium_nucleatum_subsp_animalis_ATCC_51191.fna.RAST.CDS.2830 or Fusobacterium_nucleatum_subsp_animalis_ATCC_51191.fna.RAST.CDS.1604) and (Fusobacterium_nucleatum_subsp_animalis_ATCC_51191.fna.RAST.CDS.1599 or Fusobacterium_nucleatum_subsp_animalis_ATCC_51191.fna.RAST.CDS.1600)

93. 8-methyl-3-oxo-nonanoyl-ACPNADP+ oxidoreductase, EC 1.1.1.100
   8-methyl-3-oxo-nonanoyl-ACP + H+ + NADPH <=> 8-methyl-3-hydroxy-nonanoyl-ACP + NADP+  (cytosol)
   Genes: Fusobacterium_nucleatum_subsp_animalis_ATCC_51191.fna.RAST.CDS.1093 or Fusobacterium_nucleatum_subsp_animalis_ATCC_51191.fna.RAST.CDS.1800

94. 3-oxoacyl-[acyl-carrier-protein] synthase (n-C8:0), EC 2.3.1.41
   H+ + Hexanoyl-ACP (n-C6:0ACP) + Malonyl-[acyl-carrier protein] => 3-Oxooctanoyl-[acyl-carrier protein] + acyl carrier protein + CO2  (cytosol)
   Genes: (Fusobacterium_nucleatum_subsp_animalis_ATCC_51191.fna.RAST.CDS.1599 or Fusobacterium_nucleatum_subsp_animalis_ATCC_51191.fna.RAST.CDS.1600) and (Fusobacterium_nucleatum_subsp_animalis_ATCC_51191.fna.RAST.CDS.2830 or Fusobacterium_nucleatum_subsp_animalis_ATCC_51191.fna.RAST.CDS.1604)

95. 3-oxoacyl-[acyl-carrier-protein] reductase (n-C8:0), EC 1.1.1.100
   3-Oxooctanoyl-[acyl-carrier protein] + H+ + NADPH <=> (R)-3-Hydroxyoctanoyl-[acyl-carrier protein] + NADP+  (cytosol)
   Genes: Fusobacterium_nucleatum_subsp_animalis_ATCC_51191.fna.RAST.CDS.1093 or Fusobacterium_nucleatum_subsp_animalis_ATCC_51191.fna.RAST.CDS.1800

96. 8-methyl-nonanoyl-ACPmalonyl-[acyl-carrier-protein] C-acyltransferase (decarboxylating), EC 2.3.1.41
   8-methyl-nonanoyl-ACP + H+ + Malonyl-[acyl-carrier protein] => 10-methyl-3-oxo-undecanoyl-ACP + acyl carrier protein + CO2  (cytosol)
   Genes: (Fusobacterium_nucleatum_subsp_animalis_ATCC_51191.fna.RAST.CDS.1604 or Fusobacterium_nucleatum_subsp_animalis_ATCC_51191.fna.RAST.CDS.2830) and (Fusobacterium_nucleatum_subsp_animalis_ATCC_51191.fna.RAST.CDS.1600 or Fusobacterium_nucleatum_subsp_animalis_ATCC_51191.fna.RAST.CDS.1599)

97. 10-methyl-3-oxo-undecanoyl-ACPNADP+ oxidoreductase, EC 1.1.1.100
   10-methyl-3-oxo-undecanoyl-ACP + H+ + NADPH <=> 10-methyl-3-hydroxy-undecanoyl-ACP + NADP+  (cytosol)
   Genes: Fusobacterium_nucleatum_subsp_animalis_ATCC_51191.fna.RAST.CDS.1800 or Fusobacterium_nucleatum_subsp_animalis_ATCC_51191.fna.RAST.CDS.1093

98. beta-ketoacyl-ACP synthase, EC 2.3.1.41
   Acetyl-ACP + H+ + Malonyl-[acyl-carrier protein] => acyl carrier protein + Acetoacetyl-ACP + CO2  (cytosol)
   Genes: (Fusobacterium_nucleatum_subsp_animalis_ATCC_51191.fna.RAST.CDS.1599 or Fusobacterium_nucleatum_subsp_animalis_ATCC_51191.fna.RAST.CDS.1600) and (Fusobacterium_nucleatum_subsp_animalis_ATCC_51191.fna.RAST.CDS.2830 or Fusobacterium_nucleatum_subsp_animalis_ATCC_51191.fna.RAST.CDS.1604)

99. 3-oxoacyl-[acyl-carrier-protein] reductase (n-C4:0), EC 1.1.1.100
   Acetoacetyl-ACP + H+ + NADPH <=> (3R)-3-Hydroxyacyl-[acyl-carrier protein] + NADP+  (cytosol)
   Genes: Fusobacterium_nucleatum_subsp_animalis_ATCC_51191.fna.RAST.CDS.1800 or Fusobacterium_nucleatum_subsp_animalis_ATCC_51191.fna.RAST.CDS.1093

Genes: Fusobacterium_nucleatum_subsp_animalis_ATCC_51191.fna.RAST.CDS.1093, Fusobacterium_nucleatum_subsp_animalis_ATCC_51191.fna.RAST.CDS.1800, Fusobacterium_nucleatum_subsp_animalis_ATCC_51191.fna.RAST.CDS.1599, Fusobacterium_nucleatum_subsp_animalis_ATCC_51191.fna.RAST.CDS.1600, Fusobacterium_nucleatum_subsp_animalis_ATCC_51191.fna.RAST.CDS.2830, Fusobacterium_nucleatum_subsp_animalis_ATCC_51191.fna.RAST.CDS.1604, Fusobacterium_nucleatum_subsp_animalis_ATCC_51191.fna.RAST.CDS.378, Fusobacterium_nucleatum_subsp_animalis_ATCC_51191.fna.RAST.CDS.1250, Fusobacterium_nucleatum_subsp_animalis_ATCC_51191.fna.RAST.CDS.1249, Fusobacterium_nucleatum_subsp_animalis_ATCC_51191.fna.RAST.CDS.380, Fusobacterium_nucleatum_subsp_animalis_ATCC_51191.fna.RAST.CDS.379